L-arginine biosynthesis in Devosia equisanguinis

Class: Amino-acid biosynthesis. Proteins placed by automatic annotation (unreviewed entries).

Sub-pathway: N(2)-acetyl-L-ornithine from L-glutamate
Step 1 of 4: amino-acid N-acetyltransferase (EC 2.3.1.1); glutamate N-acetyltransferase (EC 2.3.1.35). Genes: argJ (DEVEQU_02078, A0A447IBX8)
  L-glutamate + acetyl-CoA = N-acetyl-L-glutamate + CoA + H(+) [RHEA:24292]
  N(2)-acetyl-L-ornithine + L-glutamate = N-acetyl-L-glutamate + L-ornithine [RHEA:15349]
Step 2 of 4: acetylglutamate kinase (EC 2.7.2.8). Genes: argB (DEVEQU_01386, A0A447IA18)
  N-acetyl-L-glutamate + ATP = N-acetyl-L-glutamyl 5-phosphate + ADP [RHEA:14629]
Step 3 of 4: N-acetyl-gamma-glutamyl-phosphate reductase (EC 1.2.1.38). Genes: argC (DEVEQU_00440, A0A3S4DN90)
  N-acetyl-L-glutamate 5-semialdehyde + phosphate + NADP(+) = N-acetyl-L-glutamyl 5-phosphate + NADPH + H(+) [RHEA:21588]
Step 4 of 4: acetylornithine transaminase (EC 2.6.1.11). Genes: argD (DEVEQU_00602, A0A3S4C9X2)
  N(2)-acetyl-L-ornithine + 2-oxoglutarate = N-acetyl-L-glutamate 5-semialdehyde + L-glutamate [RHEA:18049]

Sub-pathway: carbamoyl phosphate from bicarbonate
Step 1 of 1: carbamoyl-phosphate synthase (glutamine-hydrolyzing) (EC 6.3.5.5). Genes: carA (DEVEQU_01965, A0A3S4CC55)
  hydrogencarbonate + L-glutamine + 2 ATP + H2O = carbamoyl phosphate + L-glutamate + 2 ADP + phosphate + 2 H(+) [RHEA:18633]
  L-glutamine + H2O = L-glutamate + NH4(+) [RHEA:15889]
Step 1 of 1: carbamoyl-phosphate synthase (glutamine-hydrolyzing) (EC 6.3.5.5); carbamoyl-phosphate synthase (ammonia) (EC 6.3.4.16). Genes: carB (DEVEQU_01927, A0A447IBK9)
  hydrogencarbonate + L-glutamine + 2 ATP + H2O = carbamoyl phosphate + L-glutamate + 2 ADP + phosphate + 2 H(+) [RHEA:18633]
  hydrogencarbonate + NH4(+) + 2 ATP = carbamoyl phosphate + 2 ADP + phosphate + 2 H(+) [RHEA:18029]

Sub-pathway: L-arginine from L-ornithine and carbamoyl phosphate
Step 2 of 3: argininosuccinate synthase (EC 6.3.4.5). Genes: argG (DEVEQU_02557, A0A3S4GKY3)
  L-citrulline + L-aspartate + ATP = 2-(N(omega)-L-arginino)succinate + AMP + diphosphate + H(+) [RHEA:10932]
Step 3 of 3: argininosuccinate lyase (EC 4.3.2.1). Genes: argH1_2 (DEVEQU_02592, A0A3S4CD75), argH1_1 (DEVEQU_02055, A0A447IBW5)
  2-(N(omega)-L-arginino)succinate = fumarate + L-arginine [RHEA:24020]
